Organism: Carica papaya
Source: MapMan bin assignment (PLAZA 5.0)

Genes assigned to this bin (2):
- Cpa.g.sc19.126
- Cpa.g.sc19.127

MapMan bin: Protein homeostasis > autophagy > phagophore expansion > membrane shuttling > ATG9-transport factor (ATG27)
Identifier: 19.3.3.5.2
Parent bin: Protein homeostasis > autophagy > phagophore expansion > membrane shuttling
